Glycolysis / Gluconeogenesis - Borrelia recurrentis
KEGG pathway bre00010
Organism: Borrelia recurrentis (Prokaryotes > Bacteria > Spirochaetota > Borrelia)
Derived from the reference map by orthology, which does not show that the pathway is active here.
Class: Metabolism > Carbohydrate metabolism

Glycolysis, core module involving three-carbon compounds (module M00002, complete in this genome)
(1) Glycerone phosphate <=> D-Glyceraldehyde 3-phosphate. D-Glyceraldehyde 3-phosphate <=> Glycerone phosphate (R01015, EC 5.3.1.1). Catalysed by triosephosphate isomerase (TIM): tpi (BRE_58).
(2) D-Glyceraldehyde 3-phosphate <=> 3-Phospho-D-glyceroyl phosphate. D-Glyceraldehyde 3-phosphate + Orthophosphate + NAD+ <=> 3-Phospho-D-glyceroyl phosphate + NADH + H+ (R01061, EC 1.2.1.12). Catalysed by glyceraldehyde 3-phosphate dehydrogenase (phosphorylating): gap (BRE_60).
(3) 3-Phospho-D-glyceroyl phosphate <=> 3-Phospho-D-glycerate. ATP + 3-Phospho-D-glycerate <=> ADP + 3-Phospho-D-glyceroyl phosphate (R01512, EC 2.7.2.3). Catalysed by phosphoglycerate kinase: pgk (BRE_59).
(4) 3-Phospho-D-glycerate <=> 2-Phospho-D-glycerate. 2-Phospho-D-glycerate <=> 3-Phospho-D-glycerate (R01518, EC 5.4.2.11). Catalysed by 2,3-bisphosphoglycerate-dependent phosphoglycerate mutase: gpmA (BRE_664).
(5) 2-Phospho-D-glycerate <=> Phosphoenolpyruvate. 2-Phospho-D-glycerate <=> Phosphoenolpyruvate + H2O (R00658, EC 4.2.1.11). Catalysed by enolase 1/2/3: eno (BRE_340).
(6) Phosphoenolpyruvate => Pyruvate. ATP + Pyruvate <=> ADP + Phosphoenolpyruvate (R00200, EC 2.7.1.40). Catalysed by pyruvate kinase: pyk (BRE_351).

Glycolysis (Embden-Meyerhof pathway), glucose => pyruvate (module M00001, partly present)
(1) alpha-D-Glucose => alpha-D-Glucose 6-phosphate. Reaction R01786 or R02189 or R09085. No gene is listed for this step.
(2) alpha-D-Glucose 6-phosphate <=> D-Fructose 6-phosphate (R13199, EC 5.3.1.9). Catalysed by glucose-6-phosphate isomerase: pgi (BRE_736).
(3) D-Fructose 6-phosphate => D-Fructose 1,6-bisphosphate. ATP + D-Fructose 6-phosphate <=> ADP + D-Fructose 1,6-bisphosphate (R00756, EC 2.7.1.11). Catalysed by 6-phosphofructokinase 1: pfk (BRE_733).
(4) D-Fructose 1,6-bisphosphate <=> Glycerone phosphate + D-Glyceraldehyde 3-phosphate (R01068, EC 4.1.2.13). Catalysed by fructose-bisphosphate aldolase, class II: fba (BRE_446).
(5) Glycerone phosphate <=> D-Glyceraldehyde 3-phosphate. Reaction R01015 (tpi), as in step 1 of module M00002.
(6) D-Glyceraldehyde 3-phosphate <=> 3-Phospho-D-glyceroyl phosphate. Reaction R01061 (gap), as in step 2 of module M00002.
(7) 3-Phospho-D-glyceroyl phosphate <=> 3-Phospho-D-glycerate. Reaction R01512 (pgk), as in step 3 of module M00002.
(8) 3-Phospho-D-glycerate <=> 2-Phospho-D-glycerate. Reaction R01518 (gpmA), as in step 4 of module M00002.
(9) 2-Phospho-D-glycerate <=> Phosphoenolpyruvate. Reaction R00658 (eno), as in step 5 of module M00002.
(10) Phosphoenolpyruvate => Pyruvate. Reaction R00200 (pyk), as in step 6 of module M00002.

Further reactions
* alpha-D-Glucose 6-phosphate <=> beta-D-Glucose 6-phosphate (R02739, EC 5.3.1.9). Catalysed by glucose-6-phosphate isomerase: pgi.
* alpha-D-Glucose 6-phosphate <=> beta-D-Fructose 6-phosphate (R02740, EC 5.3.1.9). Catalysed by glucose-6-phosphate isomerase: pgi.
* D-Fructose 6-phosphate <=> D-Fructose 1,6-bisphosphate. Diphosphate + D-Fructose 6-phosphate <=> Orthophosphate + D-Fructose 1,6-bisphosphate (R00764, EC 2.7.1.90). Catalysed by diphosphate-dependent phosphofructokinase: pfpB (BRE_25).
* (S)-Lactate <=> Pyruvate. (S)-Lactate + NAD+ <=> Pyruvate + NADH + H+ (R00703, EC 1.1.1.27). Catalysed by L-lactate dehydrogenase: ldh (BRE_89).
* D-Glucose 1-phosphate <=> alpha-D-Glucose 6-phosphate (R00959, EC 5.4.2.2). Catalysed by phosphoglucomutase: femD (BRE_9).
* D-Glucose => alpha-D-Glucose 6-phosphate. Protein N(pi)-phospho-L-histidine + D-Glucose <=> Protein histidine + alpha-D-Glucose 6-phosphate (R02738, EC 2.7.1.199). Catalysed by sugar PTS system EIIA component: crr (BRE_564); maltose/glucose PTS system EIICB component: ptsG (BRE_651), malX (BRE_6010).
* Salicin => Salicin 6-phosphate. Protein N(pi)-phospho-L-histidine + Salicin <=> Protein histidine + Salicin 6-phosphate (R04394, EC 2.7.1.-). Catalysed by sugar PTS system EIIA component: crr.
* Arbutin => Arbutin 6-phosphate. Protein N(pi)-phospho-L-histidine + Arbutin <=> Protein histidine + Arbutin 6-phosphate (R05132, EC 2.7.1.-). Catalysed by sugar PTS system EIIA component: crr.

Modules complete in this genome
* Glycolysis, core module involving three-carbon compounds (M00002)
